# Fatty acid biosynthesis - Cellulomonas iranensis
KEGG pathway cira00061
Organism: Cellulomonas iranensis (Prokaryotes > Bacteria > Actinomycetota > Cellulomonas)
Derived from the reference map by orthology, which does not show that the pathway is active here.
Class: Metabolism > Lipid metabolism

## Fatty acid biosynthesis, initiation (module M00082, partly present)
1) Acetyl-CoA <=> Malonyl-CoA. ATP + Acetyl-CoA + HCO3- <=> ADP + Orthophosphate + Malonyl-CoA (R00742, EC 6.4.1.2). Catalysed by acetyl-CoA/propionyl-CoA/long-chain acyl-CoA carboxylase, biotin carboxylase, biotin carboxyl carrier protein: LFM56_13210.
2) Malonyl-CoA => Malonyl-[acyl-carrier protein]. Malonyl-CoA + Acyl-carrier protein <=> CoA + Malonyl-[acyl-carrier protein] (R01626, EC 2.3.1.39). Catalysed by [acyl-carrier-protein] S-malonyltransferase: LFM56_07280.
3) From the substrate of step 1: Acetyl-CoA => Acetyl-[acyl-carrier protein]. Reaction R01624. No gene is listed for this step.
4) Acetyl-[acyl-carrier protein] + Malonyl-[acyl-carrier protein] => Acetoacetyl-[acp]. Acetyl-[acyl-carrier protein] + Malonyl-[acyl-carrier protein] <=> Acetoacetyl-[acp] + CO2 + Acyl-carrier protein (R04355, EC 2.3.1.179). Catalysed by 3-oxoacyl-[acyl-carrier-protein] synthase II: LFM56_07265.
  Alternative to steps 3-4: Acetyl-CoA + Malonyl-[acyl-carrier protein] => Acetoacetyl-[acp]. Acetyl-CoA + Malonyl-[acyl-carrier protein] <=> Acetoacetyl-[acp] + CoA + CO2 (R10707, EC 2.3.1.180). Catalysed by 3-oxoacyl-[acyl-carrier-protein] synthase III: LFM56_07275.

## Further reactions
  Acetoacetyl-[acp] <=> (3R)-3-Hydroxybutanoyl-[acyl-carrier protein]. (3R)-3-Hydroxybutanoyl-[acyl-carrier protein] + NADP+ <=> Acetoacetyl-[acp] + NADPH + H+ (R04533, EC 1.1.1.100). Catalysed by 3-oxoacyl-[acyl-carrier protein] reductase: LFM56_03395, LFM56_16850.
  Butyryl-[acp] + Malonyl-[acyl-carrier protein] => 3-Oxohexanoyl-[acp]. Butyryl-[acp] + Malonyl-[acyl-carrier protein] <=> 3-Oxohexanoyl-[acp] + CO2 + Acyl-carrier protein (R04952, EC 2.3.1.179). Catalysed by 3-oxoacyl-[acyl-carrier-protein] synthase II: LFM56_07265.
  3-Oxohexanoyl-[acp] <=> (3R)-3-Hydroxyhexanoyl-[acyl-carrier protein]. (3R)-3-Hydroxyhexanoyl-[acyl-carrier protein] + NADP+ <=> 3-Oxohexanoyl-[acp] + NADPH + H+ (R04953, EC 1.1.1.100). Catalysed by 3-oxoacyl-[acyl-carrier protein] reductase: LFM56_03395, LFM56_16850.
  Hexanoyl-[acp] + Malonyl-[acyl-carrier protein] => 3-Oxooctanoyl-[acp]. Hexanoyl-[acp] + Malonyl-[acyl-carrier protein] <=> 3-Oxooctanoyl-[acp] + CO2 + Acyl-carrier protein (R04957, EC 2.3.1.179). Catalysed by 3-oxoacyl-[acyl-carrier-protein] synthase II: LFM56_07265.
  3-Oxooctanoyl-[acp] <=> (3R)-3-Hydroxyoctanoyl-[acyl-carrier protein]. (3R)-3-Hydroxyoctanoyl-[acyl-carrier protein] + NADP+ <=> 3-Oxooctanoyl-[acp] + NADPH + H+ (R04536, EC 1.1.1.100). Catalysed by 3-oxoacyl-[acyl-carrier protein] reductase: LFM56_03395, LFM56_16850.
  Octanoyl-[acp] + Malonyl-[acyl-carrier protein] => 3-Oxodecanoyl-[acp]. Octanoyl-[acp] + Malonyl-[acyl-carrier protein] <=> 3-Oxodecanoyl-[acp] + CO2 + Acyl-carrier protein (R04960, EC 2.3.1.179). Catalysed by 3-oxoacyl-[acyl-carrier-protein] synthase II: LFM56_07265.
  3-Oxodecanoyl-[acp] <=> (3R)-3-Hydroxydecanoyl-[acyl-carrier protein]. (3R)-3-Hydroxydecanoyl-[acyl-carrier protein] + NADP+ <=> 3-Oxodecanoyl-[acp] + NADPH (R04534, EC 1.1.1.100). Catalysed by 3-oxoacyl-[acyl-carrier protein] reductase: LFM56_03395, LFM56_16850.
  Decanoyl-[acp] + Malonyl-[acyl-carrier protein] => 3-Oxododecanoyl-[acp]. Decanoyl-[acp] + Malonyl-[acyl-carrier protein] <=> 3-Oxododecanoyl-[acp] + CO2 + Acyl-carrier protein (R04963, EC 2.3.1.179). Catalysed by 3-oxoacyl-[acyl-carrier-protein] synthase II: LFM56_07265.
  3-Oxododecanoyl-[acp] <=> (3R)-3-Hydroxydodecanoyl-[acyl-carrier protein]. (3R)-3-Hydroxydodecanoyl-[acyl-carrier protein] + NADP+ <=> 3-Oxododecanoyl-[acp] + NADPH + H+ (R04964, EC 1.1.1.100). Catalysed by 3-oxoacyl-[acyl-carrier protein] reductase: LFM56_03395, LFM56_16850.
  Dodecanoyl-[acyl-carrier protein] + Malonyl-[acyl-carrier protein] => 3-Oxotetradecanoyl-[acp]. Dodecanoyl-[acyl-carrier protein] + Malonyl-[acyl-carrier protein] <=> 3-Oxotetradecanoyl-[acp] + CO2 + Acyl-carrier protein (R04726, EC 2.3.1.179). Catalysed by 3-oxoacyl-[acyl-carrier-protein] synthase II: LFM56_07265.
  3-Oxotetradecanoyl-[acp] <=> (3R)-3-Hydroxytetradecanoyl-[acyl-carrier protein]. (3R)-3-Hydroxytetradecanoyl-[acyl-carrier protein] + NADP+ <=> 3-Oxotetradecanoyl-[acp] + NADPH + H+ (R04566, EC 1.1.1.100). Catalysed by 3-oxoacyl-[acyl-carrier protein] reductase: LFM56_03395, LFM56_16850.
  Tetradecanoyl-[acp] + Malonyl-[acyl-carrier protein] => 3-Oxohexadecanoyl-[acp]. Tetradecanoyl-[acp] + Malonyl-[acyl-carrier protein] <=> 3-Oxohexadecanoyl-[acp] + CO2 + Acyl-carrier protein (R04968, EC 2.3.1.179). Catalysed by 3-oxoacyl-[acyl-carrier-protein] synthase II: LFM56_07265.
  3-Oxohexadecanoyl-[acp] <=> (3R)-3-Hydroxypalmitoyl-[acyl-carrier protein]. (3R)-3-Hydroxypalmitoyl-[acyl-carrier protein] + NADP+ <=> 3-Oxohexadecanoyl-[acp] + NADPH + H+ (R04543, EC 1.1.1.100). Catalysed by 3-oxoacyl-[acyl-carrier protein] reductase: LFM56_03395, LFM56_16850.
  Hexadecanoic acid => Palmitoyl-CoA. ATP + Hexadecanoic acid + CoA <=> AMP + Palmitoyl-CoA + Diphosphate (R01280, EC 6.2.1.3). Catalysed by long-chain-fatty-acid---CoA ligase: LFM56_07625, LFM56_11155, LFM56_12275.
  Acyl-[acyl-carrier protein] + Malonyl-[acyl-carrier protein] => 3-Oxoacyl-[acyl-carrier protein]. Acyl-[acyl-carrier protein] + Malonyl-[acyl-carrier protein] <=> 3-Oxoacyl-[acyl-carrier protein] + CO2 + Acyl-carrier protein (R02768, EC 2.3.1.179). Catalysed by 3-oxoacyl-[acyl-carrier-protein] synthase II: LFM56_07265.
  3-Oxoacyl-[acyl-carrier protein] <=> (3R)-3-Hydroxyacyl-[acyl-carrier protein]. (3R)-3-Hydroxyacyl-[acyl-carrier protein] + NADP+ <=> 3-Oxoacyl-[acyl-carrier protein] + NADPH + H+ (R02767, EC 1.1.1.100). Catalysed by 3-oxoacyl-[acyl-carrier protein] reductase: LFM56_03395, LFM56_16850.
  Hexadecanoyl-[acp] + Malonyl-[acyl-carrier protein] => 3-Oxostearoyl-[acp]. Hexadecanoyl-[acp] + Malonyl-[acyl-carrier protein] <=> 3-Oxostearoyl-[acp] + Acyl-carrier protein + CO2 (R07762, EC 2.3.1.179). Catalysed by 3-oxoacyl-[acyl-carrier-protein] synthase II: LFM56_07265.
  3-Oxostearoyl-[acp] <=> (3R)-3-Hydroxyoctadecanoyl-[acyl-carrier protein]. 3-Oxostearoyl-[acp] + NADPH + H+ <=> (3R)-3-Hydroxyoctadecanoyl-[acyl-carrier protein] + NADP+ (R07763, EC 1.1.1.100). Catalysed by 3-oxoacyl-[acyl-carrier protein] reductase: LFM56_03395, LFM56_16850.
  Long-chain fatty acid => Long-chain acyl-CoA. ATP + Long-chain fatty acid + CoA <=> AMP + Diphosphate + Long-chain acyl-CoA (R00390, EC 6.2.1.3). Catalysed by long-chain-fatty-acid---CoA ligase: LFM56_07625, LFM56_11155, LFM56_12275.

## Other genes on the map
  LFM56_07270: acyl carrier protein [K02078]

## Modules complete in this genome
  beta-Oxidation, acyl-CoA synthesis (M00086)
